Ommochrome biosynthesis in Clunio marinus

Class: Pigment biosynthesis. Proteins placed by automatic annotation (unreviewed entries).

Member: tryptophan 2,3-dioxygenase (EC 1.13.11.11). Genes: putative Tryptophan 2 (CLUMA_CG011021, A0A1J1IDK9)
  L-tryptophan + O2 = N-formyl-L-kynurenine [RHEA:24536]
